Purine nucleoside salvage in Candidatus Methylopumilus turicensis

Class: Purine metabolism. Proteins placed by automatic annotation (unreviewed entries).

Member: purine-nucleoside phosphorylase (EC 2.4.2.1). Genes: BN1209_0791 (A0A0B7IU98)
  a purine D-ribonucleoside + phosphate = a purine nucleobase + alpha-D-ribose 1-phosphate [RHEA:19805]
